Selenocysteinyl-tRNA(Sec) biosynthesis in Clonorchis sinensis

Class: Aminoacyl-tRNA biosynthesis. Proteins placed by automatic annotation (unreviewed entries).

Sub-pathway: selenocysteinyl-tRNA(Sec) from L-seryl-tRNA(Sec) (archaeal/eukaryal route)
Step 2 of 2: O-phospho-L-seryl-tRNA(Sec):L-selenocysteinyl-tRNA synthase (EC 2.9.1.2). Genes: CLF_111353 (H2KV60), CSKR_104027 (A0A3R7D8L0)
  O-phospho-L-seryl-tRNA(Sec) + selenophosphate + H2O = L-selenocysteinyl-tRNA(Sec) + 2 phosphate [RHEA:25041]
